Gut microbiome atlas model msp_0951: Galactose metabolism
Organism: unclassified Alistipes (metagenomic species pangenome msp_0951)
17 reactions.
The model file names no subsystems; reactions are grouped by the subsystem or pathway that their identifiers have in BiGG, VMH, KEGG or MetaCyc, so a group may be only a fragment of its pathway.

1. UDPglucose 4-epimerase (rxn00214), EC 5.1.3.2
   UDP-glucose <=> UDP-galactose  (cytosol)

2. UDP-D-galactopyranose furanomutase (rxn00358), EC 5.4.99.9
   UDP-galactose <=> UDP-D-galacto-1,4-furanose  (cytosol)

3. Galactosylglycerol galactohydrolase (rxn00819), EC 3.2.1.22
   H2O + Galactosylglycerol => Glycerol + Galactose  (cytosol)

4. ATP:D-galactose 1-phosphotransferase (rxn00808), EC 2.7.1.6
   ATP + Galactose => ADP + D-Galactose 1-phosphate  (cytosol)

5. 1-alpha-D-Galactosyl-myo-inositol galactohydrolase (rxn00890), EC 3.2.1.22
   H2O + Galactinol => Galactose + L-Inositol  (cytosol)

6. Epimelibiose galactohydrolase (rxn00977), EC 3.2.1.22
   H2O + Epimelibiose => Galactose + D-Mannose  (cytosol)

7. Melibiitol galactohydrolase (rxn02093), EC 3.2.1.22
   H2O + Melibiitol => Galactose + Sorbitol  (cytosol)

8. ATP:D-tagatose-6-phosphate 1-phosphotransferase (rxn02314), EC 2.7.1.11, 2.7.1.144, 2.7.1.145, 2.7.1.56
   ATP + D-Tagatose 6-phosphate => ADP + D-Tagatose 1,6-biphosphate  (cytosol)

9. ITP:D-Tagatose 6-phosphate 1-phosphotransferase (rxn02317), EC 2.7.1.11
   ITP + D-Tagatose 6-phosphate <=> IDP + D-Tagatose 1,6-biphosphate  (cytosol)

10. CTP:D-Tagatose 6-phosphate 1-phosphotransferase (rxn02315), EC 2.7.1.11
   CTP + D-Tagatose 6-phosphate => CDP + D-Tagatose 1,6-biphosphate  (cytosol)

11. UTP:D-Tagatose 6-phosphate 1-phosphotransferase (rxn02316), EC 2.7.1.11
   UTP + D-Tagatose 6-phosphate => UDP + D-Tagatose 1,6-biphosphate  (cytosol)

12. a-galactosidase (stachyose) (rxn02596), EC 3.2.1.22
   H2O + Stachyose => Galactose + Melitose  (cytosol)

13. Raffinose galactohydrolase (rxn00818), EC 3.2.1.22
   H2O + Melitose => Sucrose + Galactose  (cytosol)

14. alpha-D-Glucoside glucohydrolase (rxn00575), EC 3.2.1.20, 3.2.1.26, 3.2.1.48
   H2O + Sucrose => D-Glucose + D-Fructose  (cytosol)

15. rxn03838, EC 3.2.1.22
   H2O + Manninotriose => Galactose + Melibiose  (cytosol)

16. alpha-D-Glucoside glucohydrolase (rxn00817), EC 3.2.1.20, 3.2.1.22
   H2O + Melibiose => D-Glucose + Galactose  (cytosol)

17. Protein-N(pai)-phosphohistidine:sugar N(pai)-phosphotransferase (rxn06934), EC 2.7.1.69
   H+ + Dulcose + Protein N-pros-phosphohistidine => Galactitol 1-phosphate + Protein histidine  (cytosol)